Protein modification > targeting peptide maturation > plastid > plastidial inner envelope protease (AraSP)
Punica granatum, MapMan bin assignment (PLAZA 5.0)

Identifier: 18.11.3.2
Parent bin: Protein modification > targeting peptide maturation > plastid

Genes assigned to this bin (1):
- PGR042G1729
